Carbohydrate-active enzymes of one genome, by CAZy family (locus or protein name [GenBank protein]).
Glycoside Hydrolases (GH) in 68 proteins; GlycosylTransferases (GT) in 47 proteins; Polysaccharide Lyases (PL) in 1 proteins; Carbohydrate Esterases (CE) in 5 proteins; Carbohydrate-Binding Modules (CBM) in 13 proteins

GH1 (8): HJX15_16425 [QJJ38989.1]; HJX15_04020 [QJJ36717.1]; HJX15_06905 (AscB) [QJJ37247.1]; HJX15_02455 [QJJ36423.1]; HJX15_03935 [QJJ36700.1]; HJX15_05395 [QJJ36967.1]; HJX15_02885 [QJJ36500.1]; HJX15_10650 [QJJ37912.1]
GH2 (2): HJX15_13800 [QJJ38498.1]; HJX15_12595 [QJJ38274.1]
GH3 (2): HJX15_15050 (NagZ) [QJJ38735.1]; HJX15_06945 (BglX) [QJJ37255.1]
GH4 (7): HJX15_13870 [QJJ38512.1]; HJX15_24655 [QJJ40477.1]; HJX15_21865 [QJJ39973.1]; HJX15_22600 [QJJ40106.1]; HJX15_25030 [QJJ40784.1]; HJX15_14360 [QJJ38605.1]; HJX15_12155 [QJJ38192.1]
GH5+CBM35 (1): HJX15_03930 [QJJ36699.1]
GH8 (2): HJX15_25695 [QJJ40907.1]; HJX15_25735 (BcsZ) [QJJ40914.1]
GH13 (4): HJX15_25455 [QJJ40862.1]; HJX15_11305 [QJJ38036.1]; HJX15_21855 (TreC) [QJJ39971.1]; HJX15_07725 (AmyA) [QJJ37393.1]
GH18 (1): HJX15_14530 [QJJ38639.1]
GH19 (1): HJX15_05995 [QJJ37073.1]
GH23 (6): HJX15_20875 (SltY) [QJJ39804.1]; HJX15_02170 (MltC) [QJJ36369.1]; HJX15_05105 (MltF) [QJJ36910.1]; HJX15_22910 [QJJ40165.1]; HJX15_08345 (EmtA) [QJJ37504.1]; HJX15_08775 [QJJ37584.1]
GH23+CBM50+CBM50 (1): HJX15_19680 (MltD) [QJJ39588.1]
GH24 (1): HJX15_08665 [QJJ37562.1]
GH31 (2): HJX15_16400 [QJJ38984.1]; HJX15_25020 (YicI) [QJJ40782.1]
GH32 (2): HJX15_02825 [QJJ40544.1]; HJX15_18195 [QJJ39306.1]
GH36 (1): HJX15_24110 [QJJ40376.1]
GH37 (2): HJX15_25800 (TreF) [QJJ40925.1]; HJX15_08355 [QJJ37506.1]
GH42 (2): HJX15_18615 [QJJ39387.1]; HJX15_22060 [QJJ40011.1]
GH43 (1): HJX15_20265 [QJJ39686.1]
GH43+CBM91 (2): HJX15_02025 [QJJ36346.1]; HJX15_21560 [QJJ39922.1]
GH53 (1): HJX15_18620 [QJJ39388.1]
GH77 (1): HJX15_00180 (MalQ) [QJJ35999.1]
GH78 (2): HJX15_11380 [QJJ38049.1]; HJX15_11040 [QJJ37988.1]
GH102 (1): HJX15_03310 (MltA) [QJJ36581.1]
GH103 (1): HJX15_04110 (MltB) [QJJ36735.1]
GH105 (1): HJX15_07890 [QJJ37419.1]
GH108 (1): HJX15_04615 [QJJ36823.1]
GH186 (2): HJX15_15265 (MdoG) [QJJ38771.1]; HJX15_10740 [QJJ37930.1]
GHnc (5): HJX15_25460 [QJJ40863.1]; HJX15_13925 [QJJ38523.1]; HJX15_13660 (fragment) [QJJ38472.1]; HJX15_13655 (fragment) [QJJ38471.1]; HJX15_15095 (YceG) [QJJ38742.1]
GT2 (11): HJX15_25255 [QJJ40826.1]; HJX15_13770 [QJJ38492.1]; HJX15_07350 [QJJ37332.1]; HJX15_25920 (ArnC) [QJJ40949.1]; HJX15_07360 [QJJ37334.1]; HJX15_25330 [QJJ40841.1]; HJX15_25675 (BcsA) [QJJ40903.1]; HJX15_25265 [QJJ40828.1]; HJX15_22540 (PgaC) [QJJ40094.1]; HJX15_25725 (BcsA) [QJJ40978.1]; HJX15_15260 (MdoH) [QJJ38770.1]
GT4 (6): HJX15_07355 [QJJ37333.1]; HJX15_25270 [QJJ40829.1]; HJX15_25275 [QJJ40830.1]; HJX15_15665 [QJJ38845.1]; HJX15_07255 [QJJ37313.1]; HJX15_07260 [QJJ37314.1]
GT4+GT2 (1): HJX15_21580 [QJJ39925.1]
GT5 (1): HJX15_00140 (GlgA) [QJJ35991.1]
GT9 (5): HJX15_25290 [QJJ40833.1]; HJX15_14635 [QJJ40661.1]; HJX15_25305 (RfaC) [QJJ40836.1]; HJX15_25310 (RfaF) [QJJ40837.1]; HJX15_25280 (RfaQ) [QJJ40831.1]
GT19 (1): HJX15_19835 (LpxB) [QJJ39611.1]
GT20 (1): HJX15_07875 (OtsA) [QJJ37416.1]
GT26 (1): HJX15_23645 (RffM) [QJJ40291.1]
GT28 (1): HJX15_20365 (MurG) [QJJ39706.1]
GT30 (1): HJX15_25260 (WaaA) [QJJ40827.1]
GT35 (3): HJX15_00145 (GlgP) [QJJ35992.1]; HJX15_00175 (MalP) [QJJ35998.1]; HJX15_15610 [QJJ38835.1]
GT51 (4): HJX15_05270 (PbpC) [QJJ36942.1]; HJX15_19990 (MrcB) [QJJ39640.1]; HJX15_00275 (MrcA) [QJJ36018.1]; HJX15_01060 (MtgA) [QJJ36169.1]
GT56 (1): HJX15_23655 [QJJ40293.1]
GT73 (1): HJX15_25300 [QJJ40835.1]
GT83 (1): HJX15_25935 (ArnT) [QJJ40952.1]
GT111+GT8 (1): HJX15_07340 [QJJ37330.1]
GT119 (2): HJX15_20370 (FtsW) [QJJ39707.1]; HJX15_17365 (MrdB) [QJJ39150.1]
GT120 (1): HJX15_23650 (WzyE) [QJJ40292.1]
GT121 (1): HJX15_25295 [QJJ40834.1]
GTnc (1): HJX15_07265 [QJJ37315.1]
PL22 (1): HJX15_02790 [QJJ36483.1]
CE4 (1): HJX15_11585 (PuuE) [QJJ38086.1]
CE4+GH153 (1): HJX15_22535 (PgaB) [QJJ40093.1]
CE8 (1): HJX15_16735 [QJJ39050.1]
CE9 (1): HJX15_17205 (NagA) [QJJ39128.1]
CE11 (1): HJX15_20335 (LpxC) [QJJ39700.1]
CBM34+GH13 (1): HJX15_19075 (MalZ) [QJJ39477.1]
CBM41+CBM48+GH13 (1): HJX15_20005 (PulA) [QJJ39642.1]
CBM48+GH13 (2): HJX15_00130 (GlgX) [QJJ35989.1]; HJX15_00125 (GlgB) [QJJ35988.1]
CBM50 (4): HJX15_03635 (NlpD) [QJJ36643.1]; HJX15_11920 (LysM) [QJJ38149.1]; HJX15_02545 [QJJ36440.1]; HJX15_07980 (MepM) [QJJ37437.1]

Together, these records describe Klebsiella pneumoniae C17KP0052.